Ubiquinone biosynthesis in Nitrosomonas europaea ATCC 19718

Genome GCF_000009145.1 (Betaproteobacteria); 8 of 9 orthologous groups present.

- UbiC, Chorismate lyase (COG3161; EC 4.1.3.40): ALW85_RS09575 (WP_011112379.1, 178 aa)
- UbiA, 4-hydroxybenzoate polyprenyltransferase (COG0382; EC 2.5.1.39): ALW85_RS09580 (WP_041357237.1, 292 aa)
- UbiD, 3-polyprenyl-4-hydroxybenzoate decarboxylase catalytic subunit (COG0043; EC 4.1.1.98): ALW85_RS09585 (WP_011112381.1, 487 aa)
- UbiX, 3-polyprenyl-4-hydroxybenzoate decarboxylase partner subunit (COG0163; EC 2.5.1.129): ALW85_RS00340 (WP_041356264.1, 204 aa)
- UbiH, 2-polyprenyl-6-methoxyphenol hydroxylase (COG0654; EC 1.14.13.240): ALW85_RS04565 (WP_041357096.1, 395 aa), ALW85_RS07905 (WP_011112080.1, 388 aa)
- AarF, Probable protein kinase of UbiI (COG0661): ALW85_RS00505 (WP_011110743.1, 694 aa), ALW85_RS09735 (WP_011112407.1, 504 aa)
- UbiG, 2-polyprenyl-6-hydroxyphenol methylase (COG2227; EC 2.1.1.222): ALW85_RS02555 (WP_011111115.1, 1068 aa), ALW85_RS11325 (WP_011112667.1, 291 aa), ALW85_RS12510 (WP_011112874.1, 705 aa), ALW85_RS12645 (WP_143779498.1, 218 aa), ALW85_RS13285 (WP_011113000.1, 235 aa)
- COQ7, Demethoxyubiquinone hydroxylase (COG2941; EC 1.14.99.60): ALW85_RS08705 (WP_011112226.1, 208 aa)
Not found in this genome: COQ4 (COG5031)
